Organism: Lolium perenne
Source: MapMan bin assignment (PLAZA 5.0)

Genes assigned to this bin (1):
- V3.Lp_chr2_0G8404

MapMan bin: DNA damage response > mismatch repair (MMR) > MSH2-x mismatch repair heterodimer components > component MSH3
Identifier: 14.7.1.2
Parent bin: DNA damage response > mismatch repair (MMR) > MSH2-x mismatch repair heterodimer components
